RNA processing > RNA modification > thiolation
Tripterygium wilfordii, MapMan bin assignment (PLAZA 5.0)

Identifier: 16.5.5
Parent bin: RNA processing > RNA modification
Child terms with annotated genes: RNA processing > RNA modification > thiolation > CTU1-URM1 pathway (7)

RNA processing > RNA modification > thiolation > CTU1-URM1 pathway (7):
- TWI39G0091
- TWI38G2207
- TWI56G0831
- TWI74G0083
- TWI59G0287
- TWI14G0146
- TWI38G1711
